L-arginine biosynthesis in Pedobacter suwonensis

Class: Amino-acid biosynthesis. Proteins placed by automatic annotation (unreviewed entries).

Sub-pathway: N(2)-acetyl-L-ornithine from L-glutamate
Step 2 of 4: acetylglutamate kinase (EC 2.7.2.8). Genes: argB (SAMN04488511_11678, A0A1I0TYG3)
  N-acetyl-L-glutamate + ATP = N-acetyl-L-glutamyl 5-phosphate + ADP [RHEA:14629]
Step 3 of 4: N-acetyl-gamma-glutamyl-phosphate reductase (EC 1.2.1.38). Genes: argC (SAMN04488511_11673, A0A1I0TYD8)
  N-acetyl-L-glutamate 5-semialdehyde + phosphate + NADP(+) = N-acetyl-L-glutamyl 5-phosphate + NADPH + H(+) [RHEA:21588]

Sub-pathway: carbamoyl phosphate from bicarbonate
Step 1 of 1: carbamoyl-phosphate synthase (glutamine-hydrolyzing) (EC 6.3.5.5). Genes: carA (SAMN04488511_115108, A0A1I0TVU2)
  hydrogencarbonate + L-glutamine + 2 ATP + H2O = carbamoyl phosphate + L-glutamate + 2 ADP + phosphate + 2 H(+) [RHEA:18633]
  L-glutamine + H2O = L-glutamate + NH4(+) [RHEA:15889]

Sub-pathway: L-arginine from L-ornithine and carbamoyl phosphate
Step 3 of 3: argininosuccinate lyase (EC 4.3.2.1). Genes: argH (SAMN04488511_11683, A0A1I0TY71)
  2-(N(omega)-L-arginino)succinate = fumarate + L-arginine [RHEA:24020]

Not placed at a step:
Member: N-succinylornithine carbamoyltransferase (EC 2.1.3.11). Genes: argF' (SAMN04488511_11677, A0A1I0TY51)
  N(2)-succinyl-L-ornithine + carbamoyl phosphate = N(2)-succinyl-L-citrulline + phosphate + H(+) [RHEA:25884]
Other members. Genes: SAMN04488511_11672 (A0A1I0TY24)
